A KEGG organism pathway
Organism: Manduca sexta (tobacco hornworm) (Eukaryotes > Animals > Insects > Lepidoptera)
Genes are placed on KEGG's reference pathway by orthology. The organism may not use every step.

[Reactions]
- Imidazole-4-acetaldehyde => Imidazole-4-acetate. Imidazole-4-acetaldehyde + NAD+ + H2O <=> Imidazole-4-acetate + NADH + H+ (R04065, EC 1.2.1.3). Catalysed by aldehyde dehydrogenase (NAD+): Aldh (115451173), 115443907, 115443909, 115449568; aldehyde dehydrogenase family 7 member A1: 119191946, Aldh7A1 (115442380).
- Carnosine => L-Histidine. Carnosine + H2O <=> beta-Alanine + L-Histidine (R01166, EC 3.4.13.18). Catalysed by cytosolic nonspecific dipeptidase: Cndp2 (115445769).
- L-Histidine => Histamine. L-Histidine <=> Histamine + CO2 (R01167, EC 4.1.1.22). Catalysed by histidine decarboxylase: Hdc (115441582).
- N-Methylhistamine => Methylimidazole acetaldehyde. N-Methylhistamine + H2O + Oxygen <=> Methylimidazole acetaldehyde + Ammonia + Hydrogen peroxide (R04674, EC 1.4.3.4). Catalysed by monoamine oxidase: shps (115448572).
- Methylimidazole acetaldehyde => Methylimidazoleacetic acid. Methylimidazole acetaldehyde + NAD+ + H2O <=> Methylimidazoleacetic acid + NADH + H+ (R04996, EC 1.2.1.5). Catalysed by aldehyde dehydrogenase (NAD(P)+): Aldh-III (115444590).
- Carnosine => beta-Alanyl-N(pi)-methyl-L-histidine. S-Adenosyl-L-methionine + Carnosine <=> S-Adenosyl-L-homocysteine + beta-Alanyl-N(pi)-methyl-L-histidine (R02144, EC 2.1.1.22). Catalysed by carnosine N-methyltransferase: 115441599.

Name of this pathway: Histidine metabolism - Manduca sexta (tobacco hornworm)
KEGG pathway msex00340
Class: Metabolism > Amino acid metabolism
